RNA processing > mRNA sequestration
Saccharum spontaneum, MapMan bin assignment (PLAZA 5.0)

Identifier: 16.8
Parent bin: RNA processing
Child terms with annotated genes: RNA processing > mRNA sequestration > mRNA endoribonuclease (G3BP) (18); RNA processing > mRNA sequestration > mRNA-binding regulatory factor (TZF) (26); RNA processing > mRNA sequestration > mRNA-binding regulatory factor (UBP1) (4); RNA processing > mRNA sequestration > mRNA-binding regulatory factor (RBP45/47) (30); RNA processing > mRNA sequestration > ribonuclease (TSN) (6)

RNA processing > mRNA sequestration > mRNA endoribonuclease (G3BP) (18):
- Sspon.05G0013270-1A
- Sspon.05G0007260-1A
- Sspon.05G0032160-1C
- Sspon.05G0032160-2D
- Sspon.04G0036660-1D
- Sspon.04G0025950-1B
- Sspon.02G0004250-1P
- Sspon.05G0007260-2B
- Sspon.01G0012480-2B
- Sspon.02G0034210-1B
- Sspon.05G0013270-2C
- Sspon.04G0025950-1T
- Sspon.02G0004250-1A
- Sspon.01G0012480-3C
- Sspon.02G0003760-1A
- Sspon.01G0012480-1A
- Sspon.04G0025950-2C
- Sspon.02G0004250-2B

RNA processing > mRNA sequestration > mRNA-binding regulatory factor (TZF) (26):
- Sspon.01G0007550-1A
- Sspon.01G0007550-2D
- Sspon.02G0004860-1A
- Sspon.02G0004860-2B
- Sspon.02G0004860-3D
- Sspon.02G0027810-1A
- Sspon.02G0027810-2B
- Sspon.02G0027810-3C
- Sspon.02G0027810-4D
- Sspon.02G0046610-1C
- Sspon.02G0046610-2D
- Sspon.02G0046620-1C
- Sspon.02G0046620-2D
- Sspon.02G0055220-1D
- Sspon.02G0055230-1D
- Sspon.03G0022840-1A
- Sspon.03G0022840-2B
- Sspon.03G0022840-3C
- Sspon.07G0003620-1A
- Sspon.07G0003620-1P
- Sspon.07G0003620-2D
- Sspon.07G0011300-1A
- Sspon.07G0011300-2D
- Sspon.07G0014300-1A
- Sspon.07G0014300-2B
- Sspon.07G0014300-3C

RNA processing > mRNA sequestration > mRNA-binding regulatory factor (UBP1) (4):
- Sspon.06G0019870-1B
- Sspon.06G0019870-1P
- Sspon.06G0026270-1B
- Sspon.06G0028320-2D

RNA processing > mRNA sequestration > mRNA-binding regulatory factor (RBP45/47) (30):
- Sspon.01G0022170-1A
- Sspon.01G0022170-1P
- Sspon.01G0022170-3C
- Sspon.01G0022170-4D
- Sspon.01G0050990-1C
- Sspon.01G0050990-1P
- Sspon.01G0050990-2D
- Sspon.01G0050990-2P
- Sspon.02G0006630-1A
- Sspon.02G0006630-2C
- Sspon.02G0006630-3D
- Sspon.02G0013030-1A
- Sspon.02G0013030-2B
- Sspon.02G0013030-3C
- Sspon.02G0013030-4D
- Sspon.02G0026280-1A
- Sspon.02G0026280-1P
- Sspon.02G0026280-2C
- Sspon.04G0010050-1A
- Sspon.04G0010050-1P
- Sspon.04G0010050-3C
- Sspon.04G0010050-4D
- Sspon.04G0010050-4P
- Sspon.05G0003180-1A
- Sspon.05G0003180-2B
- Sspon.05G0003180-3C
- Sspon.05G0003180-4D
- Sspon.06G0023270-1B
- Sspon.06G0023270-2C
- Sspon.06G0023270-3D

RNA processing > mRNA sequestration > ribonuclease (TSN) (6):
Sspon.05G0033300-1C, Sspon.04G0011310-2B, Sspon.04G0011310-4D, Sspon.05G0033300-2D, Sspon.04G0011310-1A, Sspon.04G0011310-3C
